Protein glycosylation in Plasmodium relictum

Class: Protein modification. Proteins placed by automatic annotation (unreviewed entries).

Member: UDP-N-acetylglucosamine--dolichyl-phosphate N-acetylglucosaminephosphotransferase (EC 2.7.8.15). Genes: PRELSG_0816900 (A0A1J1H4A7)
  a di-trans,poly-cis-dolichyl phosphate + UDP-N-acetyl-alpha-D-glucosamine = an N-acetyl-alpha-D-glucosaminyl-diphospho-di-trans,poly-cis-dolichol + UMP [RHEA:13289]
Member: dolichyl-phosphate beta-D-mannosyltransferase (EC 2.4.1.83). Genes: DPM1 (PRELSG_0939000, A0A1J1H9L8)
  a di-trans,poly-cis-dolichyl phosphate + GDP-alpha-D-mannose = a di-trans,poly-cis-dolichyl beta-D-mannosyl phosphate + GDP [RHEA:21184]
Member: dolichyl-diphosphooligosaccharide--protein glycotransferase (EC 2.4.99.18). Genes: PRELSG_0913400 (A0A1J1H5J8)
  a di-trans,poly-cis-dolichyl diphosphooligosaccharide + L-asparaginyl-[protein] = N(4)-(oligosaccharide-(1->4)-N-acetyl-beta-D-glucosaminyl-(1->4)-N-acetyl-beta-D-glucosaminyl)-L-asparaginyl-[protein] + a di-trans,poly-cis-dolichyl diphosphate + H(+) [RHEA:22980]
Other members. Genes: DPM3 (PRELSG_1000750, A0A1J1H6G8), PRELSG_0717100 (A0A1J1H7J9), PRELSG_0824100 (A0A1J1H890), PRELSG_1225000 (A0A1J1H9R0), PRELSG_0215100 (A0A1J1HH39)
